# Solute transport > carrier-mediated transport > ZIP family > metal cation transporter (ZIP)

Organism: Chenopodium quinoa
Source: MapMan bin assignment (MapMan store resource 546)

Genes assigned to this bin (26):
- aur62007447-ra
- aur62016500-ra
- aur62037649-ra
- aur62011782-ra
- aur62021038-ra
- aur62016497-ra
- aur62001752-ra
- aur62010663-ra
- aur62014809-ra
- aur62011676-ra
- aur62011673-ra
- aur62017003-ra
- aur62018405-ra
- aur62027287-ra
- aur62016502-ra
- aur62017072-ra
- aur62011674-ra
- aur62016496-ra
- aur62036424-ra
- aur62011677-ra
- aur62016499-ra
- aur62020020-ra
- aur62017304-ra
- aur62041049-ra
- aur62017001-ra
- aur62024630-ra

Identifier: 24.2.11.1
Parent bin: Solute transport > carrier-mediated transport > ZIP family
